Organism: Desulfurispira natronophila. Proteins placed by automatic annotation (unreviewed entries).

Member. Genes: HNR37_000267 (A0A7W7Y2Y0)
  C-terminal L-cysteinyl-[HypE protein] + carbamoyl phosphate + ATP + H2O = C-terminal S-carboxamide-L-cysteinyl-[HypE protein] + AMP + phosphate + diphosphate + H(+) [RHEA:55636]

Pathway: [NiFe] hydrogenase maturation (protein modification) in Desulfurispira natronophila.
